Organism: Homo sapiens
Evidence: text mining, prediction, high-throughput screens or automatic expansion of pathway diagrams; not curated as such by hand

Text-mined or predicted regulation:
1. Transcription factors without a cited paper, each regulates transcription of [this gene product]: CEBPA [JASPAR, PAZAR, DoRothEA confidence C]; CTCF, E2F4, ESR1, FOS, FOXA1, GATA2, GATA3, HNF4A, PRDM14, RUNX1, SPI1, STAT1, TFAP2C, TP53 [PAZAR, DoRothEA confidence D]; EGR1 [PAZAR, ReMap, DoRothEA confidence B]; ELF3, FOXK2, FOXP1, HMBOX1, IRF1, KLF5, KMT2A, MBD1, MYB, NFKB2, RELA, RUNX2, SOX9, STAT5B, TGIF2, TWIST1, VDR [ReMap, DoRothEA confidence D]; ETS1 [ARACNe-GTEx, PAZAR, ReMap, DoRothEA confidence B]; MAFF, MAFK [ENCODE-proximal]

Target: SEPTIN11
Identifier: Q9NVA2
Protein name: Septin-11